One subsystem of EMBL GEMs Pseudonocardia oroxyli CGMCC 4 3143, a genome-scale metabolic model of Pseudonocardia oroxyli CGMCC 4 3143: 6 reactions and 6 genes.
The model file names no subsystems; reactions are grouped by the subsystem or pathway that their identifiers have in BiGG, VMH, KEGG or MetaCyc, so a group may be only a fragment of its pathway.

1. Lysine oxygenase, EC 1.13.12.2
   L-Lysine + O2 => CO2 + H+ + H2O + 5-Aminopentanamide  (cytosol)

2. APENTAMAH, EC 3.5.1.30
   H2O + 5-Aminopentanamide => 5-Aminopentanoate + Ammonia  (cytosol)
   Genes: WP_093082775.1

3. 5-aminopentanoate:2-oxoglutarate aminotransferase, EC 2.6.1.48
   2-Oxoglutarate + 5-Aminopentanoate <=> L-Glutamate + 5-Oxopentanoate  (cytosol)
   Genes: WP_093083886.1

4. Glutarate-semialdehyde:NAD+ oxidoreductase, EC 1.2.1.20
   H2O + Nicotinamide adenine dinucleotide + 5-Oxopentanoate => 2 H+ + Nicotinamide adenine dinucleotide - reduced + Glutarate  (cytosol)
   Genes: WP_093078490.1 or WP_093084517.1 or WP_093089868.1

5. Glutaryl-CoA synthetase, EC 6.2.1.6
   ATP + Coenzyme A + Glutarate => ADP + Phosphate + Glutaryl-CoA  (cytosol)

6. Glutaryl-CoA dehydrogenase (citosol), EC 1.3.99.7
   Flavin adenine dinucleotide oxidized + H+ + Glutaryl-CoA => Crotonoyl-CoA + CO2 + Flavin adenine dinucleotide reduced  (cytosol)
   Genes: WP_093084381.1

Subsystem: Lysine metabolism